One subsystem of EMBL GEMs Acinetobacter beijerinckii CIP 110307, a genome-scale metabolic model of Acinetobacter beijerinckii CIP 110307: 5 reactions and 2 genes.
The model file names no subsystems; reactions are grouped by the subsystem or pathway that their identifiers have in BiGG, VMH, KEGG or MetaCyc, so a group may be only a fragment of its pathway.

1. Benzoylsuccinyl-CoA thiolase
   CoA + 4 H+ + O-Succinylbenzoyl-CoA <-> Succinyl-CoA + Benzoyl-CoA  (cytosol)

2. Succinyl:benzoate CoA transferase
   4 H+ + Succinyl-CoA + Benzoate <-> Succinate + Benzoyl-CoA  (cytosol)

3. Benzyl alcohol dehydrogenase, EC 1.1.1.90
   NAD+ + Benzyl alcohol <-> H+ + NADH + Benzaldehyde  (cytosol)
   Genes: F933_RS01440 [WP_005057718_1]

4. Benzaldehyde dehydrogenase, EC 1.2.1.29
   H2O + NAD+ + Benzaldehyde -> 2 H+ + NADH + Benzoate  (cytosol)
   Genes: F933_RS08765 [WP_005060414_1]

5. VNDH 2, EC 1.2.1.64
   H2O + NAD+ + 4-Hydroxybenzaldehyde -> 4-Hydroxybenzoate + 2 H+ + NADH  (cytosol)
   Genes: F933_RS08765 [WP_005060414_1]

Subsystem: Aromatic Compound degradation